L-rhamnose degradation in Parablautia intestinalis

Class: Carbohydrate degradation. Proteins placed by automatic annotation (unreviewed entries).

Sub-pathway: glycerone phosphate from L-rhamnose
Step 1 of 3: L-rhamnose isomerase (EC 5.3.1.14). Genes: rhaA (D7V94_02560, A0A3A9B2A5)
  L-rhamnopyranose = L-rhamnulose [RHEA:23160]
Step 3 of 3: rhamnulose-1-phosphate aldolase (EC 4.1.2.19). Genes: rhaD (D7V94_03920, A0A3A9AQJ9)
  L-rhamnulose 1-phosphate = (S)-lactaldehyde + dihydroxyacetone phosphate [RHEA:19689]
